# Phagosome - Telopea speciosissima (New South Wales waratah)
KEGG pathway tss04145
Organism: Telopea speciosissima (New South Wales waratah) (Eukaryotes > Plants > Eudicots > Protea family)
Derived from the reference map by orthology, which does not show that the pathway is active here.
Class: Cellular Processes > Transport and catabolism

Phagocytosis is the process of taking in relatively large particles by a cell, and is a central mechanism in the tissue remodeling, inflammation, and defense against infectious agents. A phagosome is formed when the specific receptors on the phagocyte surface recognize ligands on the particle surface. After formation, nascent phagosomes progressively acquire digestive characteristics. This maturation of phagosomes involves regulated interaction with the other membrane organelles, including recycling endosomes, late endosomes and lysosomes. The fusion of phagosomes and lysosomes releases toxic products that kill most bacteria and degrade them into fragments. However, some bacteria have strategies to escape the bactericidal mechanisms associated with phagocytosis and survive within host phagocytes.

[Interactions and regulation (reference wiring, genes placed by orthology)]
Key: -> activation, -| inhibition, => induced expression, =| repressed expression, --- binding, -+- dissociation, ..> indirect effect, -/- lost interaction, ... state change.
122640974 [RAB5A] group (122640974 [RAB5A], 122646731 [RAB5A], 122651552 [RAB5A], 122653094 [RAB5A], 122653919 [RAB5A], 122664209 [RAB5A], 122672924 [RAB5A]) --- 122654397 [PIK3C3]

[Genes]
122667633: dynamin-2B-like isoform X1 [K01528; EC 3.6.5.5]
122670100: dynamin-2A-like [K01528; EC 3.6.5.5]
122646806: syntaxin-81-like [K08492]
122669663: syntaxin-81-like isoform X1 [K08492]
122643900: 25.3 kDa vesicle transport protein [K08517]
122664573: 25.3 kDa vesicle transport protein isoform X1 [K08517]
122671055: 25.3 kDa vesicle transport protein-like [K08517]
122648762: vacuolar protein sorting-associated protein 9A-like [K20131]
122654836: vacuolar protein sorting-associated protein 9A-like isoform X1 [K20131]
122662211: vacuolar protein sorting-associated protein 9A-like [K20131]
122667686: vacuolar protein sorting-associated protein 9A-like isoform X1 [K20131]
122640974: ras-related protein RABF2b [K07887]
122646731: ras-related protein RHN1 [K07887]
122651552: ras-related protein RHN1-like isoform X1 [K07887]
122653094: ras-related protein RABF1-like [K07887]
122653919: ras-related protein RABF1-like isoform X1 [K07887]
122664209: ras-related protein RHN1-like [K07887]
122672924: ras-related protein RHN1-like isoform X1 [K07887]
122654397: phosphatidylinositol 3-kinase, root isoform [K00914; EC 2.7.1.137]
122640374: V-type proton ATPase catalytic subunit A-like [K02145; EC 7.1.2.2]
122652684: V-type proton ATPase catalytic subunit
122672281: V-type proton ATPase catalytic subunit A-like [K02145; EC 7.1.2.2]
122654629: V-type proton ATPase subunit
122662036: V-type proton ATPase subunit
122646139: V-type proton ATPase subunit C-like isoform X1 [K02148]
122666181: V-type proton ATPase subunit
